One subsystem of Path2Models BMID000000141799, a genome-scale metabolic model of Pan troglodytes: 17 reactions and 19 genes.
The model assigns no subsystems; reactions are grouped by the KEGG pathway of their KEGG reaction, so a group may be only a fragment of its pathway. Arrows are two-way because the pipeline did not curate directions.

reaction | equation | compartment | EC | gene rule | PMID
5,6-Dihydrouracil:NADP+ oxidoreductase | H(+) + uracil + NADPH ⇌ NADP(+) + 5,6-dihydrouracil | intracellular | 1.3.1.1, 1.3.1.2 | DPYD | -
5,6-Dihydrouracil amidohydrolase | H2O + 5,6-dihydrouracil ⇌ H(+) + N-carbamoyl-beta-alaninate | intracellular | 3.5.2.2 | DPYS | -
N-Carbamoyl-beta-alanine amidohydrolase | 2 H(+) + H2O + N-carbamoyl-beta-alaninate ⇌ CO(2) + beta-alanine zwitterion + NH4(+) | intracellular | 3.5.1.6 | UPB1 | -
L-aspartate 1-carboxy-lyase (beta-alanine-forming) | H(+) + L-aspartate(1-) ⇌ CO(2) + beta-alanine zwitterion | intracellular | 4.1.1.11, 4.1.1.15 | GAD2 or GAD1 | -
N-[(R)-4'-Phosphopantothenoyl]-L-cysteine carboxy-lyase | H(+) + N-[(R)-4-phosphonatopantothenoyl]-L-cysteinate ⇌ CO(2) + D-pantetheine 4'-phosphate | intracellular | 4.1.1.36 | PPCDC | -
Dephospho-CoA nucleotidohydrolase | H2O + 3'-dephospho-CoA(2-) ⇌ 2 H(+) + AMP + D-pantetheine 4'-phosphate | intracellular | 3.6.1.9 | ENPP3 or ENPP1 or COASY | -
ATP:pantothenate 4'-phosphotransferase | H(+) + D-pantetheine 4'-phosphate + ADP ⇌ pantetheine + ATP | intracellular | 2.7.1.33, 2.7.1.34 | PANK1 or PANK2 or PANK3 or PANK4 | -
(R)-pantetheine amidohydrolase | pantetheine + H2O ⇌ cysteaminium + (R)-pantothenate | intracellular | 3.5.1.92 | VNN2 or VNN1 | -
ATP:pantothenate 4'-phosphotransferase | H(+) + (R)-4'-phosphopantothenate + ADP ⇌ ATP + (R)-pantothenate | intracellular | 2.7.1.33 | PANK1 or PANK2 or PANK3 or PANK4 | -
ATP:pantetheine-4'-phosphate adenylyltransferase | H(+) + ATP + D-pantetheine 4'-phosphate ⇌ diphosphate(3-) + 3'-dephospho-CoA(2-) | intracellular | 2.7.7.3 | COASY or ENPP3 or ENPP1 | -
ATP:dephospho-CoA 3'-phosphotransferase | H(+) + CoA + ADP ⇌ ATP + 3'-dephospho-CoA(2-) | intracellular | 2.7.1.24 | COASY | -
(R)-4'-Phosphopantothenate:L-cysteine ligase | H(+) + diphosphate(3-) + AMP + N-[(R)-4-phosphonatopantothenoyl]-L-cysteinate ⇌ ATP + (R)-4'-phosphopantothenate + L-cysteine zwitterion | intracellular | 6.3.2.5 | PPCS | -
(R)-4'-Phosphopantothenate:L-cysteine ligase | (R)-4'-phosphopantothenate + L-cysteine zwitterion + CTP(3-) ⇌ H(+) + diphosphate(3-) + CMP + N-[(R)-4-phosphonatopantothenoyl]-L-cysteinate | intracellular | 6.3.2.5 | PPCS | -
ATP:pantothenate 4'-phosphotransferase | H(+) + N-[(R)-4-phosphonatopantothenoyl]-L-cysteinate + ADP ⇌ ATP + N-[(R)-pantothenoyl]-L-cysteinate | intracellular | 2.7.1.33 | PANK1 or PANK2 or PANK3 or PANK4 | -
5,6-Dihydrouracil:NAD+ oxidoreductase | H(+) + NADH(2-) + uracil ⇌ 5,6-dihydrouracil + NAD(+) | intracellular | 1.3.1.1 | DPYD | -
L-Valine:2-oxoglutarate aminotransferase | 3-methyl-2-oxobutanoate + L-glutamate ⇌ L-valine zwitterion + 2-oxoglutarate | intracellular | 2.6.1.42, 2.6.1.6 | BCAT2 or BCAT1 | -
CoA:apo-[acyl-carrier-protein] pantetheinephosphotransferase | CoA + apo-[acyl-carrier protein] ⇌ adenosine 3',5'-bisphosphate + holo-[acyl-carrier protein] | intracellular | 2.7.8.-, 2.7.8.7 | AASDHPPT | -

Subsystem: Pantothenate and CoA biosynthesis